UMP biosynthesis via salvage pathway in Pseudalgibacter alginicilyticus

Class: Pyrimidine metabolism. Proteins placed by automatic annotation (unreviewed entries).

Sub-pathway: UMP from uridine
Step 1 of 1: uridine/cytidine kinase (EC 2.7.1.48). Genes: APS56_14540 (A0A0N7HYV1)
  uridine + ATP = UMP + ADP + H(+) [RHEA:16825]
  cytidine + ATP = CMP + ADP + H(+) [RHEA:24674]
